A KEGG organism pathway
Organism: Cariama cristata (Red-legged seriema) (Eukaryotes > Animals > Birds > Cariamiformes)
The steps and any description are KEGG's general ones. This genome's genes are matched to them by orthology.

## Reactions
- 2-Oxo-3-hydroxy-4-phosphobutanoate <=> O-Phospho-4-hydroxy-L-threonine. O-Phospho-4-hydroxy-L-threonine + 2-Oxoglutarate <=> 2-Oxo-3-hydroxy-4-phosphobutanoate + L-Glutamate (R05085, EC 2.6.1.52). Catalysed by phosphoserine aminotransferase: PSAT1 (104162189).
- Pyridoxal => Pyridoxal phosphate. ATP + Pyridoxal <=> ADP + Pyridoxal phosphate (R00174, EC 2.7.1.35). Catalysed by pyridoxine kinase: PDXK (104165962).
- Pyridoxal phosphate => Pyridoxal. Pyridoxal phosphate + H2O <=> Pyridoxal + Orthophosphate (R00173, EC 3.1.3.74). Catalysed by pyridoxal phosphate phosphatase PHOSPHO2: PHOSPHO2 (104161990).
- Pyridoxal => 4-Pyridoxate. Pyridoxal + Oxygen + H2O <=> 4-Pyridoxate + Hydrogen peroxide (R01709, EC 1.2.3.1). Catalysed by aldehyde oxidase: AOX1 (104168783).
- Pyridoxine => Pyridoxine phosphate. ATP + Pyridoxine <=> ADP + Pyridoxine phosphate (R01909, EC 2.7.1.35). Catalysed by pyridoxine kinase: PDXK.
- Pyridoxine phosphate => Pyridoxine. Pyridoxine + Orthophosphate <=> Pyridoxine phosphate + H2O (R01911, EC 3.1.3.74). Catalysed by pyridoxal phosphate phosphatase PHOSPHO2: PHOSPHO2.
- Pyridoxamine => Pyridoxamine phosphate. ATP + Pyridoxamine <=> ADP + Pyridoxamine phosphate (R02493, EC 2.7.1.35). Catalysed by pyridoxine kinase: PDXK.
- Pyridoxamine phosphate => Pyridoxamine. Pyridoxamine + Orthophosphate <=> Pyridoxamine phosphate + H2O (R02494, EC 3.1.3.74). Catalysed by pyridoxal phosphate phosphatase PHOSPHO2: PHOSPHO2.

Name of this pathway: Vitamin B6 metabolism - Cariama cristata (Red-legged seriema)
KEGG pathway ccri00750
Class: Metabolism > Metabolism of cofactors and vitamins
